Organism: Corynebacterium haematomassiliense. Proteins placed by automatic annotation (unreviewed entries).

Sub-pathway: FAD from FMN
Step 1 of 1: FAD synthase (EC 2.7.7.2); riboflavin kinase (EC 2.7.1.26). Genes: H0193_03780 (A0A7W2EAF3)
  FMN + ATP + H(+) = FAD + diphosphate [RHEA:17237]
  riboflavin + ATP = FMN + ADP + H(+) [RHEA:14357]

Pathway: FAD biosynthesis (cofactor biosynthesis) in Corynebacterium haematomassiliense.
